Ethylbenzene degradation - Azospirillum oryzae
KEGG pathway aoz00642
Organism: Azospirillum oryzae (Prokaryotes > Bacteria > Alphaproteobacteria > Azospirillum)
Derived from the reference map by orthology, which does not show that the pathway is active here.
Only part of this genome's gene assignments is listed here.
Class: Metabolism > Xenobiotics biodegradation and metabolism

[Reactions]
Benzoylacetyl-CoA => Acetyl-CoA + Benzoyl-CoA. Benzoylacetyl-CoA + CoA <=> Benzoyl-CoA + Acetyl-CoA (R05506, EC 2.3.1.16). Catalysed by acetyl-CoA acyltransferase: HUE56_01240.
